Organism: Lonicera japonica
Source: MapMan bin assignment (PLAZA 5.0)

Subfamily ABCB transporter (28):
Lj1A1181T110 Lj1A864T27 Lj1A990G57 Lj1C1031G11 Lj2A1052G39 Lj2A1105G55 Lj2A1215G58 Lj2A1216T53 Lj2A121T42 Lj2A138T48 Lj2A235G63 Lj3A1058G56 Lj3A1062T98 Lj3C986T15 Lj4C799T6 Lj5A134G71 Lj5C101T9 Lj6A703G84 Lj6A703G86 Lj6A703T88 Lj6A816T59 Lj6C702G4 Lj7A396T69 Lj7A664T59 Lj7C405T1
Lj7C406T11 Lj9A536T74 Lju41A19T29

Subfamily ABCC transporter (23):
Lj1A75T46, Lj2C583G2, Lj1C1166G16, Lj6A677T74, Lj5A392T27, Lj3A914T77, Lj7A553T52, Lj5A47T38, Lj1C1166T6, Lj6C820T15, Lj9C493G4, Lj2A581T30, Lj9A547G70, Lj8C176G16, Lj2A173G34, Lj3A914G78, Lj2A1192T45, Lj2C575G2, Lj2A585G41, Lj2A1142T80, Lj6A677T75, Lj2C326G4, Lj5A397G20

Subfamily ABCD transporter (2):
Lj4A888G17, Lj8A190G37

MapMan bin: Solute transport > primary active transport > ABC superfamily > ABC1 family
Identifier: 24.1.3.1
Parent bin: Solute transport > primary active transport > ABC superfamily
Child terms with annotated genes: Solute transport > primary active transport > ABC superfamily > ABC1 family > subfamily ABCB transporter (28); Solute transport > primary active transport > ABC superfamily > ABC1 family > subfamily ABCC transporter (23); Solute transport > primary active transport > ABC superfamily > ABC1 family > subfamily ABCD transporter (2)
